RNA processing > RNA surveillance > mRNA deadenylation-dependent decay > mRNA deadenylation > CCR4-NOT complex > component NOT2
Acer truncatum, MapMan bin assignment (PLAZA 5.0)

Identifier: 16.4.2.1.2.4
Parent bin: RNA processing > RNA surveillance > mRNA deadenylation-dependent decay > mRNA deadenylation > CCR4-NOT complex

Genes assigned to this bin (1):
- Atru.chr3.3794
